Organism: Pararhizobium polonicum. Proteins placed by automatic annotation (unreviewed entries).

Member: glucose-6-phosphate isomerase (EC 5.3.1.9). Genes: pgi (ADU59_03200, A0A1C7P654)
  alpha-D-glucose 6-phosphate = beta-D-fructose 6-phosphate [RHEA:11816]
Member: triose-phosphate isomerase (EC 5.3.1.1). Genes: ADU59_16135 (A0A1C7P4R9), tpiA (ADU59_08855, A0A1C7P567)
  D-glyceraldehyde 3-phosphate = dihydroxyacetone phosphate [RHEA:18585]
Member: phosphoenolpyruvate carboxykinase (ATP) (EC 4.1.1.49). Genes: pckA (ADU59_20150, A0A1C7NXJ2)
  oxaloacetate + ATP = phosphoenolpyruvate + ADP + CO2 [RHEA:18617]
Member: pyruvate carboxylase (EC 6.4.1.1). Genes: ADU59_20770 (A0A1C7NXB3)
  hydrogencarbonate + pyruvate + ATP = oxaloacetate + ADP + phosphate + H(+) [RHEA:20844]

Pathway: gluconeogenesis (carbohydrate biosynthesis) in Pararhizobium polonicum.
